AGORA2 Alistipes onderdonkii ERR2230089: Fructose and mannose metabolism
Organism: Alistipes onderdonkii ERR2230089
11 reactions and 15 genes.

1. D-Fructose 1-Phosphate D-Glyceraldehyde-3-Phosphate-Lyase, EC 4.1.2.13
   D-Fructose 1-phosphate <=> Dihydroxyacetone phosphate + D-Glyceraldehyde  (cytosol)
   Genes: ERR2230089.contigs.RAST.CDS.2548

2. Rhamnulose-1-phosphate aldolase, EC 4.1.2.19
   L-Rhamnulose 1-phosphate <=> Dihydroxyacetone phosphate + (S)-lactaldehyde  (cytosol)
   Genes: ERR2230089.contigs.RAST.CDS.1677

3. Hexokinase (D-Mannose:ATP), EC 2.7.1.1, 2.7.1.7
   ATP + D-Mannose => ADP + H+ + D-Mannose 6-phosphate  (cytosol)

4. Mannose-6-Phosphate Isomerase, EC 5.3.1.8
   D-Mannose 6-phosphate <=> D-Fructose 6-phosphate  (cytosol)
   Genes: (ERR2230089.contigs.RAST.CDS.2193 or ERR2230089.contigs.RAST.CDS.3078) or ERR2230089.contigs.RAST.CDS.724

5. mannitol-1-phosphate 5-dehydrogenase, EC 1.1.1.17
   D-Mannitol 1-phosphate + NAD+ <=> D-Fructose 6-phosphate + H+ + NADH  (cytosol)
   Genes: ERR2230089.contigs.RAST.CDS.2011

6. Phosphomannomutase, EC 5.4.2.8
   D-Mannose 1-phosphate <=> D-Mannose 6-phosphate  (cytosol)
   Genes: ERR2230089.contigs.RAST.CDS.2018

7. Hexokinase (D-Fructose:ATP), EC 2.7.1.1, 2.7.1.4
   ATP + D-Fructose => ADP + D-Fructose 6-phosphate + H+  (cytosol)
   Genes: ERR2230089.contigs.RAST.CDS.2582 or ERR2230089.contigs.RAST.CDS.439

8. Mannose-1-Phosphate Guanylyltransferase (GDP), EC 2.7.7.22
   GDP + H+ + D-Mannose 1-phosphate => GDP-alpha-D-mannose(2-) + phosphate  (cytosol)
   Genes: ERR2230089.contigs.RAST.CDS.2917

9. Alpha-galactosidase (EC 3.2.1.22)
   H2O + mannotriose (beta-1,4) <=> D-Galactose + Melibiose  (cytosol)
   Genes: ERR2230089.contigs.RAST.CDS.2135 or ERR2230089.contigs.RAST.CDS.1685 or ERR2230089.contigs.RAST.CDS.1904

10. L-rhamnose isomerase, EC 5.3.1.14
   L-Rhamnose <=> L-Rhamnulose  (cytosol)
   Genes: ERR2230089.contigs.RAST.CDS.1674

11. rhamnulokinase, EC 2.7.1.5
   ATP + L-Rhamnulose => ADP + H+ + L-Rhamnulose 1-phosphate  (cytosol)
   Genes: ERR2230089.contigs.RAST.CDS.1673